Pentose and glucuronate interconversion in Bullifex porci

Class: Carbohydrate metabolism. Proteins placed by automatic annotation (unreviewed entries).

Member: mannonate dehydratase (EC 4.2.1.8). Genes: uxuA (FYJ80_02630, A0A7X2TQC9)
  D-mannonate = 2-dehydro-3-deoxy-D-gluconate + H2O [RHEA:20097]
Member: glucuronate isomerase (EC 5.3.1.12). Genes: uxaC (FYJ80_04635, A0A7X2PBZ9)
  aldehydo-D-galacturonate = keto-D-tagaturonate [RHEA:27702]
  D-glucuronate = D-fructuronate [RHEA:13049]
